Pathway: Folate biosynthesis - Candidatus Thiothrix anitrata
KEGG pathway tani00790
Organism: Candidatus Thiothrix anitrata (Prokaryotes > Bacteria > other Gammaproteobacteria > Thiothrix)
Projected from a reference pathway through KEGG orthologs, so not all of it need apply to this organism.
Class: Metabolism > Metabolism of cofactors and vitamins

PreQ1 biosynthesis, GTP => 7-Aminomethyl-7-deazaguanine (module M00988, complete in this genome):
(1) GTP => Formamidopyrimidine nucleoside triphosphate. GTP + H2O <=> Formamidopyrimidine nucleoside triphosphate (R00428, EC 3.5.4.16). Catalysed by GTP cyclohydrolase IB: J8380_03150.
(2) Formamidopyrimidine nucleoside triphosphate => 2,5-Diaminopyrimidine nucleoside triphosphate. Formamidopyrimidine nucleoside triphosphate + H2O <=> 2,5-Diaminopyrimidine nucleoside triphosphate + Formate (R05046, EC 3.5.4.16). Catalysed by GTP cyclohydrolase IB: J8380_03150.
(3) 2,5-Diaminopyrimidine nucleoside triphosphate <=> 2,5-Diamino-6-(5'-triphosphoryl-3',4'-trihydroxy-2'-oxopentyl)-amino-4-oxopyrimidine (R05048, EC 3.5.4.16). Catalysed by GTP cyclohydrolase IB: J8380_03150.
(4) 2,5-Diamino-6-(5'-triphosphoryl-3',4'-trihydroxy-2'-oxopentyl)-amino-4-oxopyrimidine => 7,8-Dihydroneopterin 3'-triphosphate. 7,8-Dihydroneopterin 3'-triphosphate + H2O <=> 2,5-Diamino-6-(5'-triphosphoryl-3',4'-trihydroxy-2'-oxopentyl)-amino-4-oxopyrimidine (R04639, EC 3.5.4.16). Catalysed by GTP cyclohydrolase IB: J8380_03150.
(5) 7,8-Dihydroneopterin 3'-triphosphate => 6-Carboxy-5,6,7,8-tetrahydropterin. 7,8-Dihydroneopterin 3'-triphosphate + H2O <=> 6-Carboxy-5,6,7,8-tetrahydropterin + Acetaldehyde + Triphosphate (R09959, EC 4.1.2.50). Catalysed by 6-pyruvoyltetrahydropterin/6-carboxytetrahydropterin synthase: queD (J8380_01250).
(6) 6-Carboxy-5,6,7,8-tetrahydropterin => 7-Carboxy-7-carbaguanine. 6-Carboxy-5,6,7,8-tetrahydropterin <=> 7-Carboxy-7-carbaguanine + Ammonia (R10002, EC 4.3.99.3). Catalysed by 7-carboxy-7-deazaguanine synthase: queE (J8380_06750).
(7) 7-Carboxy-7-carbaguanine => 7-Cyano-7-carbaguanine. 2 ATP + Ammonia + 7-Carboxy-7-carbaguanine <=> 2 AMP + 2 Diphosphate + 7-Cyano-7-carbaguanine (R09978, EC 6.3.4.20). Catalysed by 7-cyano-7-deazaguanine synthase: queC (J8380_06790).
(8) 7-Cyano-7-carbaguanine => 7-Aminomethyl-7-carbaguanine. 7-Aminomethyl-7-carbaguanine + 2 NADP+ <=> 7-Cyano-7-carbaguanine + 2 NADPH + 2 H+ (R07605, EC 1.7.1.13). Catalysed by 7-cyano-7-deazaguanine reductase: queF (J8380_13115).

Molybdenum cofactor biosynthesis, GTP => molybdenum cofactor (module M00880, complete in this genome):
(1) GTP => (8S)-3',8-Cyclo-7,8-dihydroguanosine 5'-triphosphate. GTP + S-Adenosyl-L-methionine + Reduced acceptor <=> (8S)-3',8-Cyclo-7,8-dihydroguanosine 5'-triphosphate + 5'-Deoxyadenosine + L-Methionine + Acceptor (R09394, EC 4.1.99.22). Catalysed by GTP 3',8-cyclase: moaA (J8380_11585).
(2) (8S)-3',8-Cyclo-7,8-dihydroguanosine 5'-triphosphate => Precursor Z. (8S)-3',8-Cyclo-7,8-dihydroguanosine 5'-triphosphate + H2O <=> Precursor Z + Diphosphate (R11372, EC 4.6.1.17). Catalysed by cyclic pyranopterin monophosphate synthase: moaC (J8380_07680).
(3) Precursor Z => Molybdopterin. Precursor Z + 2 Thiocarboxy-[sulfur-carrier protein] <=> Molybdopterin + 2 Sulfur-carrier protein (R09395, EC 2.8.1.12). Catalysed by molybdopterin synthase catalytic subunit: J8380_00020.
(4) Molybdopterin => Adenylated molybdopterin. ATP + Molybdopterin <=> Diphosphate + Adenylated molybdopterin (R09726, EC 2.7.7.75). Catalysed by molybdopterin adenylyltransferase: mog (J8380_13915).
(5) Adenylated molybdopterin => Molybdoenzyme molybdenum cofactor. Adenylated molybdopterin + Molybdate <=> Molybdoenzyme molybdenum cofactor + AMP + H2O (R09735, EC 2.10.1.1). Catalysed by molybdopterin molybdotransferase: J8380_10770.

Tetrahydrofolate biosynthesis, GTP => THF (module M00126, partly present):
(1) GTP => Formamidopyrimidine nucleoside triphosphate. Reaction R00428 (J8380_03150), as in step 1 of module M00988.
(2) Formamidopyrimidine nucleoside triphosphate => 2,5-Diaminopyrimidine nucleoside triphosphate. Reaction R05046 (J8380_03150), as in step 2 of module M00988.
(3) 2,5-Diaminopyrimidine nucleoside triphosphate => 2,5-Diamino-6-(5'-triphosphoryl-3',4'-trihydroxy-2'-oxopentyl)-amino-4-oxopyrimidine. Reaction R05048 (J8380_03150), as in step 3 of module M00988.
(4) 2,5-Diamino-6-(5'-triphosphoryl-3',4'-trihydroxy-2'-oxopentyl)-amino-4-oxopyrimidine => 7,8-Dihydroneopterin 3'-triphosphate. Reaction R04639 (J8380_03150), as in step 4 of module M00988.
(5) 7,8-Dihydroneopterin 3'-triphosphate => Dihydroneopterin phosphate. Reaction R04638. No gene is listed for this step.
(6) Dihydroneopterin phosphate => 7,8-Dihydroneopterin. Reaction R04621. No gene is listed for this step.
(7) 7,8-Dihydroneopterin => 6-(Hydroxymethyl)-7,8-dihydropterin. 7,8-Dihydroneopterin <=> Glycolaldehyde + 6-(Hydroxymethyl)-7,8-dihydropterin (R03504, EC 4.1.2.25). Catalysed by 7,8-dihydroneopterin aldolase/epimerase/oxygenase: folB (J8380_09425).
(8) 6-(Hydroxymethyl)-7,8-dihydropterin => 6-Hydroxymethyl-7,8-dihydropterin diphosphate. ATP + 6-(Hydroxymethyl)-7,8-dihydropterin <=> AMP + 6-Hydroxymethyl-7,8-dihydropterin diphosphate (R03503, EC 2.7.6.3). Catalysed by 2-amino-4-hydroxy-6-hydroxymethyldihydropteridine diphosphokinase: folK (J8380_09420), folK (J8380_14455).
(9) From the product of step 7: 6-(Hydroxymethyl)-7,8-dihydropterin => Dihydropteroate. 6-(Hydroxymethyl)-7,8-dihydropterin + 4-Aminobenzoate <=> Dihydropteroate + H2O (R03066, EC 2.5.1.15). Catalysed by dihydropteroate synthase: folP (J8380_09960).
(10) From the product of step 8: 6-Hydroxymethyl-7,8-dihydropterin diphosphate => Dihydropteroate. 6-Hydroxymethyl-7,8-dihydropterin diphosphate + 4-Aminobenzoate <=> Diphosphate + Dihydropteroate (R03067, EC 2.5.1.15). Catalysed by dihydropteroate synthase: folP.
(11) Dihydropteroate => Dihydrofolate. ATP + Dihydropteroate + L-Glutamate <=> ADP + Orthophosphate + Dihydrofolate (R02237, EC 6.3.2.12, 6.3.2.17). Catalysed by dihydrofolate synthase / folylpolyglutamate synthase: folC (J8380_09105).
(12) Dihydrofolate <=> Tetrahydrofolate. Tetrahydrofolate + NAD+ <=> Dihydrofolate + NADH + H+ (R00936, EC 1.5.1.3). Catalysed by dihydrofolate reductase: folA (J8380_16400). Alternatively: Tetrahydrofolate + NADP+ <=> Dihydrofolate + NADPH + H+ (R00939, EC 1.5.1.3). Catalysed by dihydrofolate reductase: folA.

Further reactions:
- GTP => 2,5-Diamino-6-(5-phospho-D-ribosylamino)pyrimidin-4(3H)-one. GTP + 4 H2O <=> Formate + 2,5-Diamino-6-(5-phospho-D-ribosylamino)pyrimidin-4(3H)-one + 2 Orthophosphate (R00425, EC 3.5.4.25). Catalysed by 3,4-dihydroxy 2-butanone 4-phosphate synthase / GTP cyclohydrolase II: ribB (J8380_11525).
- 7,8-Dihydroneopterin 3'-triphosphate => 6-Pyruvoyltetrahydropterin. 7,8-Dihydroneopterin 3'-triphosphate <=> 6-Pyruvoyltetrahydropterin + Triphosphate (R04286, EC 4.2.3.12). Catalysed by 6-pyruvoyltetrahydropterin/6-carboxytetrahydropterin synthase: queD.
- 7,8-Dihydroneopterin => 7,8-Dihydroxanthopterin. 7,8-Dihydroneopterin + Oxygen <=> 7,8-Dihydroxanthopterin + Formate + Glycolaldehyde (R11037, EC 1.13.11.81). Catalysed by 7,8-dihydroneopterin aldolase/epimerase/oxygenase: folB.
- 7,8-Dihydroneopterin <=> 7,8-Dihydromonapterin (R11073, EC 5.1.99.8). Catalysed by 7,8-dihydroneopterin aldolase/epimerase/oxygenase: folB.
- Dihydrofolate <=> Folate. Dihydrofolate + NAD+ <=> Folate + NADH + H+ (R02235, EC 1.5.1.3). Catalysed by dihydrofolate reductase: folA.
- Folate => Tetrahydrofolate. Tetrahydrofolate + 2 NAD+ <=> Folate + 2 NADH + 2 H+ (R00937, EC 1.5.1.3). Catalysed by dihydrofolate reductase: folA.
- Tetrahydrofolate <=> THF-L-glutamate. ATP + Tetrahydrofolate + L-Glutamate <=> ADP + Orthophosphate + THF-L-glutamate (R00942, EC 6.3.2.17). Catalysed by dihydrofolate synthase / folylpolyglutamate synthase: folC.
- Folate => Tetrahydrofolate. Tetrahydrofolate + 2 NADP+ <=> Folate + 2 NADPH + 2 H+ (R00940, EC 1.5.1.3). Catalysed by dihydrofolate reductase: folA.
- Dihydrofolate <=> Folate. Dihydrofolate + NADP+ <=> Folate + NADPH + H+ (R02236, EC 1.5.1.3). Catalysed by dihydrofolate reductase: folA.
- 4a-Hydroxytetrahydrobiopterin => Dihydrobiopterin. 4a-Hydroxytetrahydrobiopterin <=> Dihydrobiopterin + H2O (R04734, EC 4.2.1.96). Catalysed by 4a-hydroxytetrahydrobiopterin dehydratase: J8380_11415.
- 7,8-Dihydrobiopterin => Tetrahydrobiopterin. Tetrahydrobiopterin + NADP+ <=> 7,8-Dihydrobiopterin + NADPH + H+ (R11765, EC 1.5.1.3, 1.5.1.33). Catalysed by dihydrofolate reductase: folA; pteridine reductase: J8380_02050.
- Molybdoenzyme molybdenum cofactor => Guanylyl molybdenum cofactor. Molybdoenzyme molybdenum cofactor + GTP <=> Guanylyl molybdenum cofactor + Diphosphate (R11581, EC 2.7.7.77). Catalysed by molybdopterin-guanine dinucleotide biosynthesis protein: mobA (J8380_11620).
- 4-Amino-4-deoxychorismate => 4-Aminobenzoate. 4-Amino-4-deoxychorismate <=> 4-Aminobenzoate + Pyruvate (R05553, EC 4.1.3.38). Catalysed by 4-amino-4-deoxychorismate lyase: pabC (J8380_13200).
- Biopterin => Tetrahydrobiopterin. Tetrahydrobiopterin + 2 NADP+ <=> Biopterin + 2 NADPH + 2 H+ (R01812, EC 1.5.1.33). Catalysed by pteridine reductase: J8380_02050.
- Biopterin => 7,8-Dihydrobiopterin. 7,8-Dihydrobiopterin + NADP+ <=> Biopterin + NADPH + H+ (R12644, EC 1.5.1.33). Catalysed by pteridine reductase: J8380_02050.
- Chorismate => 4-Amino-4-deoxychorismate. Chorismate + 2 L-Glutamine + H2O <=> 4-Amino-4-deoxychorismate + 2 L-Glutamate + Ammonia (R12939, EC 2.6.1.123). Catalysed by 4-amino-4-deoxychorismate synthase (2-amino-4-deoxychorismate-forming) component I: J8380_13195.
- THF-polyglutamate <=> THF-polyglutamate. ATP + THF-polyglutamate(n) + L-Glutamate <=> ADP + Orthophosphate + THF-polyglutamate(n+1) (R04241, EC 6.3.2.17). Catalysed by dihydrofolate synthase / folylpolyglutamate synthase: folC.

Modules complete in this genome:
- Molybdenum cofactor biosynthesis, GTP => molybdenum cofactor (M00880)
- PreQ1 biosynthesis, GTP => 7-Aminomethyl-7-deazaguanine (M00988)
